Organism: Nocardioides exalbidus. Proteins placed by automatic annotation (unreviewed entries).

Other members. Genes: SAMN04489844_0724 (A0A1H4KXQ5)

Pathway: protein glycosylation (protein modification) in Nocardioides exalbidus.
